A KEGG organism pathway
Organism: Cimex lectularius (bed bug) (Eukaryotes > Animals > Insects > other Insecta)
Genes are placed on KEGG's reference pathway by orthology. The organism may not use every step.

## Genes
OXA1L (106664702): mitochondrial inner membrane protein OXA1L isoform X1 [K03217]
Srp54k (106666392): signal recognition particle 54 kDa protein [K03106; EC 3.6.5.4]
Sec61alpha (106672125): protein transport protein Sec61 subunit alpha [K10956]
106672189: protein transport protein Sec61 subunit beta-like [K09481]
106666983: protein transport protein Sec61 subunit beta-like [K09481]
106661260: protein transport protein Sec61 subunit gamma [K07342]
Trp1 (106667046): translocation protein SEC62 isoform X1 [K12275]
Sec63 (106667621): translocation protein SEC63 homolog [K09540]
Hsc70-3 (106669548): heat shock 70 kDa protein cognate 3 [K09490; EC 5.6.1.10]
Srp9 (106670605): signal recognition particle 9 kDa protein [K03109]
Srp14 (106667376): signal recognition particle 14 kDa protein [K03104]
Srp72 (106668415): signal recognition particle subunit SRP72 [K03108]
Srp68 (106661980): signal recognition particle subunit SRP68 [K03107]
Srp19 (106668343): signal recognition particle 19 kDa protein [K03105]
SrpRalpha (106672912): signal recognition particle receptor subunit alpha homolog [K13431]
SrpRbeta (106662530): signal recognition particle receptor subunit beta [K12272]
106669193: ATPase ASNA1 homolog [K01551; EC 7.3.2.7, 7.3.-.-]
106661897: ATPase ASNA1 homolog [K01551; EC 7.3.2.7, 7.3.-.-]
106666173: Golgi to ER traffic protein 4 homolog [K23387]
106670842: ubiquitin-like protein 4A [K23388]
106674324: large proline-rich protein bag6-A isoform X1 [K23390]
106665393: small glutamine-rich tetratricopeptide repeat-containing protein alpha-like isoform X1 [K16365]
106661192: tail-anchored protein insertion receptor WRB [K22384]
106663531: transmembrane protein 208 [K27164]
Spase12 (106669231): signal peptidase complex subunit 1 [K12946; EC 3.4.-.-]
Spase25 (106668728): probable signal peptidase complex subunit 2 [K12947; EC 3.4.-.-]
Spase22-23 (106670516): signal peptidase complex subunit 3 [K12948; EC 3.4.-.-]
twr (106669958): signal peptidase complex catalytic subunit SEC11A [K13280; EC 3.4.21.89]
106666672: mitochondrial inner membrane protease subunit 1 isoform X1 [K09647; EC 3.4.21.-]

This pathway is Protein export - Cimex lectularius (bed bug).
KEGG pathway clec03060
Class: Genetic Information Processing > Folding, sorting and degradation
